Organism: Amycolatopsis keratiniphila. Proteins placed by automatic annotation (unreviewed entries).

Other members. Genes: AORI_1486 (R4SKH3), AORI_1487 (R4SMY8), AORI_6511 (R4T0G2), AORI_4814 (R4TA96)

Pathway: vancomycin biosynthesis (antibiotic biosynthesis) in Amycolatopsis keratiniphila.
